1217713.3 (emmamglass/ProbioticsAndWomensHealth), a genome-scale metabolic model of Acinetobacter proteolyticus: subsystems with one or two reactions
The model file names no subsystems; reactions are grouped by the subsystem or pathway that their identifiers have in BiGG, VMH, KEGG or MetaCyc, so a group may be only a fragment of its pathway.
The model names genes by KEGG entries, such as ocd:FHY55_04175. These are probably homologs, not this organism's own genes.

1. GDPmannose:dolichyl-phosphate O-beta-D-mannosyltransferase, EC 2.4.1.83
   GDP-mannose + Dolichyl phosphate + H+ <-> Dolichyl phosphate D-mannose + GDP  (cytosol)
   Genes: ocd:FHY55_04175 or dcb:C3Y92_18885 or lss:NCTC12082_00960
Subsystem: N-Glycan biosynthesis

1. acetyl-CoA:demethylphosphinothricin N-acetyltransferase, EC 2.3.1.-, 2.3.1.183
   Demethylphosphinothricin + Acetyl-CoA <-> CoA + N-Adpt + H+  (cytosol)
   Genes: salj:SMD11_5982
Subsystem: Phosphonate and phosphinate metabolism

1. Alcohol:Nad+ Oxidoreductase, EC 1.1.1.1
   (2-Naphthyl)methanol + NAD <-> 2-Naphthaldehyde + NADH + H+  (cytosol)
   Genes: ads:FPL17_04755 or bcr:BCAH187_A3528 or reh:H16_B1699 or ads:FPL17_18750 or bcf:bcf_17305 or rpa:RPA2018 or ads:FPL17_06590 or hya:HY04AAS1_1631 or pca:Pcar_2506 or bul:BW21_1944
2. 1-Hydroxymethylnaphthalene:Nad+ Oxidoreductase, EC 1.1.1.1
   1-Naphthalenemethanol + NAD <-> 1-Naphthaldehyde + NADH + H+  (cytosol)
   Genes: ads:FPL17_04755 or bcr:BCAH187_A3528 or reh:H16_B1699 or ads:FPL17_18750 or bcf:bcf_17305 or rpa:RPA2018 or ads:FPL17_06590 or hya:HY04AAS1_1631 or pca:Pcar_2506 or bul:BW21_1944
Subsystem: Naphthalene degradation

1. O3-Acetyl-L-serine acetate-lyase (adding hydrogen sulfide), EC 2.5.1.47
   O-Acetyl-L-serine + Selenide <-> Selenocysteine + Acetate  (cytosol)
   Genes: pfla:Pflav_073950 or salo:EF888_15515 or ads:FPL17_13300
Subsystem: superpathway of seleno-compound metabolism

1. R05506, EC 2.3.1.-, 2.3.1.16
   Benzoyl acetyl-CoA + CoA <-> Benzoyl-CoA + Acetyl-CoA  (cytosol)
   Genes: ads:FPL17_12685 or ads:FPL17_09070 or ads:FPL17_05945
Subsystem: Ethylbenzene degradation

1. Carbonic acid hydro-lyase, EC 4.2.1.1
   H2CO3 + H+ <-> H2O + CO2  (cytosol)
   Genes: alg:AQULUS_11450 or ads:FPL17_00500
Subsystem: cyanate degradation

1. S-sulfanylglutathione:oxygen oxidoreductase, EC 1.13.11.18
   S-Sulfanylglutathione + H2O + O2 -> GSH + H+ + Sulfite  (cytosol)
   Genes: cbaa:SRAA_0536 or ebh:BSEPE_1205 or mpsy:CEK71_05820
Subsystem: sulfide oxidation III (persulfide dioxygenase)

1. Cmp-3-Deoxy-D-Manno-Oct-2-Ulosonate:(Kdo)2-Lipid Iva 3-Deoxy-D-Manno-Oct-2-Ulosonate Transferase [(2->8) Glycosidic Bond-Forming], EC 2.4.99.14
   CMP-KDO + kdo2-lipid iva <-> Kdo3-lipid IVA + CMP + H+  (cytosol)
   Genes: ads:FPL17_15225
Subsystem: Kdo transfer to lipid IVA III (Chlamydia)

1. Pyruvate Dehydrogenase, EC 1.2.1.-, 1.2.1.M10, 1.2.4.1
   NAD + CoA + Pyruvate <-> NADH + CO2 + Acetyl-CoA  (cytosol)
   Genes: axy:AXYL_01408 or ads:FPL17_15150 or ads:FPL17_15155 or nge:Natgr_3240 or ahl:AHTJS_04040 or vmo:VMUT_1161
Subsystem: pyruvate fermentation to acetate and lactate I

1. Atech2, EC 4.2.1.119, 4.2.1.17, 4.2.1.55
   3-Hydroxybutanoyl-CoA <-> H2O + Crotonyl-CoA  (cytosol)
   Genes: dex:HWD60_13890 or ads:FPL17_13720 or pspg:AK823_06965 or abn:AB57_1524 or lfa:LFA_0934 or ads:FPL17_09735
Subsystem: unsaturated, even numbered fatty acid beta-oxidation

1. Primary-Amine Oxidase, EC 1.4.3.21
   N-Methylputrescine + O2 -> 1-Methylpyrrolinium + NH3 + H2O2  (cytosol)
   Genes: ads:FPL17_09110
2. Primary-Amine Oxidase, EC 1.4.3.21
   Cadaverine + H2O + O2 -> 5-Aminopentanal + NH3 + H2O2  (cytosol)
   Genes: ads:FPL17_09110
Subsystem: Tropane, piperidine and pyridine alkaloid biosynthesis

1. ALAR, EC 5.1.1.1
   L-Alanine <-> D-Alanine  (cytosol)
   Genes: ahl:AHTJS_16270 or ads:FPL17_07795
2. ALAALAr, EC 6.3.2.4
   2 D-Alanine + ATP -> ADP + Phosphate + H+ + Ala-Ala  (cytosol)
   Genes: ads:FPL17_15115 or ads:FPL17_15040
Subsystem: D-Alanine metabolism

1. 1-deoxy-1-imino-D-erythrose 4-phosphate synthase, EC 2.2.1.1
   ribose-5-phosphate + Aminofructose 6-phosphate <-> Iminoerythrose 4-phosphate + Sedoheptulose7-phosphate  (cytosol)
   Genes: ads:FPL17_06860
Subsystem: Biosynthesis of ansamycins

1. Transketolase, Putative, EC 2.2.1.1
   D-fructose-6-phosphate + Glyceraldehyde3-phosphate <-> D-Xylulose5-phosphate + D-Erythrose4-phosphate  (cytosol)
   Genes: ads:FPL17_06860
2. Sedoheptulose 1,7-Bisphosphate D-Glyceraldehyde-3-Phosphate-Lyase, EC 4.1.2.-, 4.1.2.13
   Glycerone-phosphate + D-Erythrose4-phosphate <-> Sedoheptulose 1,7-bisphosphate  (cytosol)
   Genes: ahl:AHTJS_08770
Subsystem: Carbon fixation in photosynthetic organisms

1. Glutathione: 15-HPETE oxidoreductase, EC 1.11.1.9
   15(S)-HPETE + 2 GSH -> Oxidized glutathione + 15(S)-HETE + H2O  (cytosol)
   Genes: ads:FPL17_13450 or ads:FPL17_15095 or ads:FPL17_07135
2. Glutathione: 5-HPETE oxidoreductase, EC 1.11.1.9
   5(S)-HPETE + 2 GSH -> 5-HETE + H2O + Oxidized glutathione  (cytosol)
   Genes: ads:FPL17_13450 or ads:FPL17_15095 or ads:FPL17_07135
Subsystem: Arachidonic acid metabolism

1. 2-Oxoglutarate dehydrogenase complex, EC 1.2.1.M9, 1.2.4.2, 1.8.1.4
   NAD + CoA + 2-Oxoglutarate <-> NADH + CO2 + Succinyl-CoA  (cytosol)
   Genes: ajn:BVL33_13575 or ads:FPL17_18845 or ahl:AHTJS_04040
Subsystem: superpathway of cytosolic glycolysis (plants), pyruvate dehydrogenase and TCA cycle

1. Phthalate,NADH:oxygen oxidoreductase (4,5-hydroxylating), EC 1.14.12.7
   Phthalate + NADH + O2 + H+ -> Phthalate-4,5-cis-dihydrodiol + NAD  (cytosol)
   Genes: smic:SmB9_09290
Subsystem: Polycyclic aromatic hydrocarbon degradation

1. ATP:molybdopterin adenylyltransferase, EC 2.7.7.75
   Molybdopterin + ATP <-> 5'-O-{[({[(5aR,8R,9aR)-2-amino-4-oxo-6-sulfanyl-7-sulfido-3,5,5a,8,9a,10-hexahydro-4H-pyrano[3,2-g]pteridin-8-yl]methoxy}phosphinato)oxy]phosphinato}adenosine + PPi  (cytosol)
   Genes: sat:SYN_02931 or rpne:NCTC8284_03738
2. Adenylyl-Molybdopterin:Molybdate Molybdate Transferase (Amp-Forming), EC 2.10.1.1
   Molybdate + 5'-O-{[({[(5aR,8R,9aR)-2-amino-4-oxo-6-sulfanyl-7-sulfido-3,5,5a,8,9a,10-hexahydro-4H-pyrano[3,2-g]pteridin-8-yl]methoxy}phosphinato)oxy]phosphinato}adenosine + H+ <-> Mo-molybdopterin + H2O + AMP  (cytosol)
   Genes: iva:Isova_2221 or ads:FPL17_06185 or lxl:KDY119_02433 or mtim:DIR46_19090 or aai:AARI_04680
Subsystem: molybdenum cofactor biosynthesis

1. Glu-Trna(Gln):L-Glutamine Amido-Ligase(Adp-Forming), EC 6.3.5.7
   Glu-tRNA(Gln) + H2O + ATP + L-Glutamine <-> Gln-tRNA(Gln) + ADP + Phosphate + L-Glutamate + H+  (cytosol)
   Genes: ads:FPL17_18325 or ads:FPL17_18315 or ads:FPL17_18320
2. Asp-tRNA(Asn):L-glutamine amido-ligase (ADP-forming), EC 6.3.5.6
   Asn-tRNA(Asn) + ADP + Phosphate + L-Glutamate + 2 H+ <-> Asp-tRNA(Asn) + H2O + ATP + L-Glutamine  (cytosol)
   Genes: ads:FPL17_18325 or ads:FPL17_18315 or ads:FPL17_18320
Subsystem: Aminoacyl-tRNA biosynthesis

1. Itaconate--CoA ligase (ADP-forming), EC 6.2.1.5
   Itaconate + ATP + CoA <-> Itaconyl-CoA + ADP + Phosphate  (cytosol)
   Genes: acal:BUM88_15555 or ahl:AHTJS_04045
Subsystem: C5-Branched dibasic acid metabolism

1. Atp:3'-Dephospho-Coa 5-Triphosphoribosyltransferase, EC 2.4.2.52, 2.7.8.25
   ATP + Dephospho-CoA <-> 2'-(5''-triphosphoribosyl)-3'-dephospho-CoA + Adenine  (cytosol)
   Genes: abn:AB57_1655 or auh:AWM75_07060
Subsystem: citrate lyase activation

1. (S)-3-Hydroxybutanoyl-CoA:NADP+ oxidoreductase, EC 1.1.1.157, 1.1.1.36
   3-Hydroxybutanoyl-CoA + NADP <-> NADPH + H+ + Acetoacetyl-CoA  (cytosol)
   Genes: ads:FPL17_09165 or ads:FPL17_05950
Subsystem: acetyl-CoA fermentation to butanoate II

1. Gallate:oxygen 3,4-oxidoreductase (decyclizing), EC 1.13.11.3
   Gallate + O2 -> 2-Pyrone-4,6-dicarboxylate + H2O + H+  (cytosol)
   Genes: ads:FPL17_02755 or ads:FPL17_02760
Subsystem: gallate degradation II

1. 4-(Ethylamino)-2-Hydroxy-6-(Isopropylamino)-1,3,5-Triazine Ethylaminohydrolase, EC 3.5.4.43, 3.5.99.3
   Hydroxyatrazine + H2O + H+ <-> N-Isopropylammelide + Ethylamine  (cytosol)
   Genes: rle:pRL100336 or sbu:SpiBuddy_0452
2. 4-(Ethylamino)-2-Hydroxy-6-(Isopropylamino)-1,3,5-Triazine Ethylaminohydrolase, EC 3.5.99.3
   2-Chloro-4-hydroxy-6-amino-1,3,5-triazine + H2O <-> Ammelide + H+ + Cl-  (cytosol)
   Genes: rle:pRL100336 or sbu:SpiBuddy_0452
Subsystem: Atrazine degradation

1. 4-amino-5-aminomethyl-2-methylpyrimidine aminohydrolase, EC 3.5.99.2
   NH3 + Toxopyrimidine -> (4-amino-2-methylpyrimidin-5-yl)methanaminium + H2O + H+  (cytosol)
   Genes: meku:HUW50_17710 or ads:FPL17_15315
Subsystem: base-degraded thiamine salvage

1. D-Arabinose-5-Phosphate Aldose-Ketose-Isomerase, EC 5.3.1.13
   D-Ribulose5-phosphate <-> D-Arabinose5-phosphate  (cytosol)
   Genes: ads:FPL17_01495
Subsystem: superpathway of (Kdo)2-lipid A biosynthesis

1. FMN reductase, EC 1.5.1.-, 1.5.1.29, 1.5.1.38
   NADPH + FMN + H+ <-> NADP + FMNH2  (cytosol)
   Genes: ava:Ava_2443 or ads:FPL17_15265 or acw:A0J50_00825
Subsystem: Butirosin and neomycin biosynthesis

1. S-Adenosyl-L-Methionine:Caffeoyl-Coa 3-O-Methyltransferase, EC 2.1.1.104
   5-Hydroxyferuloyl-CoA + S-Adenosyl-L-methionine <-> Sinapoyl-CoA + S-Adenosyl-homocysteine + H+  (cytosol)
   Genes: shg:Sph21_2661
Subsystem: Phenylpropanoid biosynthesis

1. rxn03327, EC 1.21.3.1
   ACV + O2 -> Isopenicillin N + 2 H2O  (cytosol)
   Genes: sclf:BB341_07795 or aab:A4R43_03225
Subsystem: Penicillin and cephalosporin biosynthesis

1. N-Acetyl-D-galactosaminyl-(N-acetylneuraminyl)-D-galactosyl-D- glucosylceramide N-acetylhexosaminohydrolase, EC 3.2.1.52
   GM2 + H2O <-> N-Acetyl-beta-D-galactosamine + GM3  (cytosol)
   Genes: sdv:BN159_2564
Subsystem: Glycosphingolipid biosynthesis - ganglio series

1. S-Adenosyl-L-Methionine:Erythromycin-C 3''-O-Methyltransferase, EC 2.1.1.254
   Abomacetin + S-Adenosyl-homocysteine + H+ <-> Erythromycin C + S-Adenosyl-L-methionine  (cytosol)
   Genes: aer:AERYTH_15890
2. S-Adenosyl-L-Methionine:Erythromycin-D 3''-O-Methyltransferase, EC 2.1.1.254
   Erythromycin B + S-Adenosyl-homocysteine + H+ <-> Erythromycin D + S-Adenosyl-L-methionine  (cytosol)
   Genes: aer:AERYTH_15890
Subsystem: Biosynthesis of 12-, 14- and 16-membered macrolides

1. Mipp1, EC 3.1.3.80
   DPG + H2O <-> Phosphate + 2-Phospho-D-glycerate  (cytosol)
   Genes: fmo:C4N19_07540
Subsystem: Rapoport-Luebering glycolytic shunt

1. Phosphoenolpyruvate:glycerone phosphotransferase, EC 2.7.1.121
   Glycerone + Phosphoenolpyruvate -> Pyruvate + Glycerone-phosphate  (cytosol)
   Genes: alo:CRK59001
Subsystem: glycerol degradation V

1. Propionate--Coa Ligase, EC 6.2.1.1, 6.2.1.17
   ATP + CoA + Propionate -> PPi + AMP + H+ + Propionyl-CoA  (cytosol)
   Genes: ads:FPL17_15245 or ads:FPL17_13730
Subsystem: beta-alanine biosynthesis II

1. trans-Aconitate delta2-delta3-isomerase, EC 5.3.3.7
   trans-Aconitate <-> cis-Aconitate  (cytosol)
   Genes: ppv:NJ69_14215
Subsystem: itaconate biosynthesis II

1. Udp-N-Acetyl-D-Glucosamine:Undecaprenyl-Phosphate N-Acetyl-D-Glucosamine Phosphotransferase, EC 2.7.8.33
   UDP-N-acetylglucosamine + Undecaprenylphosphate <-> Undecaprenyl diphospho N-acetyl-glucosamine + UMP  (cytosol)
   Genes: gur:Gura_3046
Subsystem: enterobacterial common antigen biosynthesis

1. octanoyl-[acp]:protein N6-octanoyltransferase, EC 2.3.1.181
   Apoprotein + Octanoyl-ACP <-> Protein N6-(octanoyl)lysine + H+ + ACP  (cytosol)
   Genes: ads:FPL17_18760
Subsystem: Lipoic acid metabolism

1. R05677
   N-Acetylpuromycin + H2O <-> Puromycin + Acetate  (cytosol)
   Genes: ag:CAA63158
Subsystem: Puromycin biosynthesis

1. L-Aspartate-4-Semialdehyde Hydro-Lyase (Adding Pyruvate And Cyclizing), EC 4.2.1.52
   Pyruvate + L-Aspartate4-semialdehyde -> Dihydrodipicolinate + 2 H2O + H+  (cytosol)
Subsystem: L-lysine biosynthesis I

1. 2Keto-4Methyl-Pentanoate-Dehydrog-Rxn.M, EC 1.2.1.25
   NAD + CoA + 4MOP <-> NADH + CO2 + Isovaleryl-CoA  (cytosol)
Subsystem: L-leucine degradation I

1. RXN-9458.ce
   2 Fe2+ [extracellular] <-> 2 Fe2+ [cytosol]
Subsystem: iron reduction and absorption

1. phosphomevalonate decarboxylase
   H+ + 5-phosphomevalonate -> Isopentenyl phosphate + H2O + CO2  (cytosol)
Subsystem: mevalonate pathway II (archaea)

1. Udp-N-Acetyl-D-Mannosamine:N-Acetyl-Beta-D-Glucosaminyldiphosphoundecaprenol Beta-1,4-N-Acetylmannosaminyltransferase, EC 2.4.1.187
   Undecaprenyl diphospho N-acetyl-glucosamine + UDP-N-acetyl-D-mannosamine <-> N-Acetyl-beta-D-mannosaminyl-1,4-N-acetyl-D- glucosaminyldiphosphoundecaprenol + UDP  (cytosol)
Subsystem: poly(ribitol phosphate) wall teichoic acid biosynthesis I (B. subtilis)

1. Farnesyl Diphosphate:Isopentenyl Diphosphate Farnesyl Cistransferase, EC 2.5.1.-
   Isopentenyldiphosphate + Farnesyldiphosphate -> trans,trans,cis-Geranylgeranyl diphosphate + PPi + H+  (cytosol)
Subsystem: rubber biosynthesis

1. SULFITE-REDUCTASE-FERREDOXIN-RXN, EC 1.8.7.1
   6 Oxidized-ferredoxins + 3 H2O + H2S <-> 6 Reduced-ferredoxins + 6 H+ + Sulfite  (cytosol)
Subsystem: assimilatory sulfate reduction II

1. Reduced Flavodoxin:Dinitrogen Oxidoreductase (Atp-Hydrolysing), EC 1.19.6.1
   6 Reduced-flavodoxins + H2O + ATP + 7 H+ + N2 <-> 6 Oxidized-flavodoxins + ADP + Phosphate + 2 NH3  (cytosol)
Subsystem: nitrogen fixation II (flavodoxin)

1. R09996
   2 NO <-> O2 + N2  (cytosol)
Subsystem: nitrite-dependent anaerobic methane oxidation